Pathway: Galactose metabolism - Chromobacterium sp. ATCC 53434
KEGG pathway chro00052
Organism: Chromobacterium sp. ATCC 53434 (Prokaryotes > Bacteria > Betaproteobacteria > Chromobacterium)
Genes are placed on KEGG's reference pathway by orthology. The organism may not use every step.
Class: Metabolism > Carbohydrate metabolism

Reactions
* UDP-alpha-D-galactose <=> UDP-glucose. UDP-glucose <=> UDP-alpha-D-galactose (R00291, EC 5.1.3.2). Catalysed by UDP-glucose 4-epimerase: galE (CXB49_22480).
* D-Tagatose 6-phosphate <=> D-Tagatose 1,6-bisphosphate. D-Tagatose 6-phosphate + ATP <=> D-Tagatose 1,6-bisphosphate + ADP (R03236, EC 2.7.1.11). Catalysed by ATP-dependent phosphofructokinase / diphosphate-dependent phosphofructokinase: CXB49_13690.
* alpha-D-Glucose <=> alpha-D-Glucose 6-phosphate. ATP + alpha-D-Glucose <=> ADP + alpha-D-Glucose 6-phosphate (R01786, EC 2.7.1.2). Catalysed by glucokinase: CXB49_20300.
* D-Glucose 1-phosphate <=> UDP-glucose. UTP + D-Glucose 1-phosphate <=> Diphosphate + UDP-glucose (R00289, EC 2.7.7.9). Catalysed by UTP--glucose-1-phosphate uridylyltransferase: galU (CXB49_01840).
* D-Glucose 1-phosphate <=> alpha-D-Glucose 6-phosphate (R00959, EC 5.4.2.2). Catalysed by phosphomannomutase / phosphoglucomutase: CXB49_11800.
